Organism: Cannabis sativa
Source: PlantRegMap (part 2 of 3)
Method: promoter scan with the factor's binding motif, no further support

Genes with the motif in their promoter, continued:
PK09534.1_3, PK05011.1, PK02557.1, PK05148.3, PK08528.1, PK21904.1, PK20342.1_4, PK11606.1, PK28931.1, PK26579.1, PK04451.1, PK02404.1_4, PK18978.1, PK17846.3_2, PK21927.1, PK11452.2, PK07972.1, PK12151.1, PK10363.1_3, PK20038.1, PK10275.2_2, PK00347.1, PK00220.1_2, PK17273.2, PK16897.3_3,
PK22187.1, PK09653.2, PK20928.1, PK08735.1_2, PK23299.1_22, PK01023.14_108, PK23861.1_3, PK23681.1, PK08322.1_2, PK06593.1_4, PK04373.2, PK24831.1_2, PK25803.1_2, PK04204.1, PK13902.3_2, PK03268.1, PK27465.1, PK00545.1, PK11527.1, PK29538.1, PK23561.1_3, PK20451.1, PK25382.1_2, PK17561.2, PK06999.2_3,
PK00345.4_3, PK06612.3_4, PK25573.1, PK00237.1, PK17048.1_2, PK27225.1_2, PK13941.1, PK04057.2_2, PK01970.1_62, PK15213.1_2, PK11014.1_2, PK20279.1_2, PK10377.2_4, PK03325.2_3, PK06929.3, PK16914.1_2, PK01765.3_2, PK17698.1, PK00704.1, PK00106.5, PK16258.4_2, PK02987.2_188, PK01075.1, PK29331.1_3, PK19801.1,
PK13789.1, PK18891.1, PK02611.1_8, PK02576.1_2, PK03291.1_2, PK12983.1, PK01886.4, PK29224.1, PK11670.1, PK21746.1_2, PK17598.1, PK05948.1, PK12252.2, PK00219.1, PK25296.2, PK26836.1_2, PK00376.2, PK02715.1, PK17519.2_2, PK25217.1, PK05381.2, PK27686.1, PK00691.1, PK10192.1_4, PK28553.1_4,
PK21615.1, PK10114.1, PK06342.1_4, PK25197.1, PK08853.1, PK01023.14_164, PK04475.1_2, PK01487.1_797, PK07366.1, PK20660.1, PK28206.1, PK05403.2, PK04660.1, PK25674.1_2, PK11066.3_3, PK28101.1, PK10363.2_3, PK19830.1, PK22246.1_3, PK11966.1_2, PK11476.1, PK06199.1_3, PK01021.3, PK05238.1_4, PK17717.1_2,
PK06170.2_3, PK12598.3, PK13021.1, PK22699.1, PK23657.2, PK02033.3, PK11438.1, PK23983.1, PK17748.1, PK28477.1_2, PK04272.1_6, PK21671.1, PK02560.1, PK02083.1_3, PK01800.1, PK03219.2, PK24710.2, PK05750.1_3, PK16366.1, PK19449.1_6, PK14406.1_2, PK15906.1, PK06917.1, PK28309.1, PK07362.2_2,
PK07962.1_2, PK10331.1_2, PK10433.5, PK05128.2_2, PK11014.1_3, PK26724.1, PK17604.1, PK16789.2, PK14050.2, PK02488.1_2, PK02684.3, PK06040.1_2, PK21699.1_3, PK06779.4, PK24633.1_2, PK17800.1, PK13136.9, PK09414.1, PK01495.1, PK29849.1, PK14956.2, PK11025.1, PK04577.1_2, PK19179.1_3, PK17096.1,
PK29801.1, PK07621.2_3, PK11176.2, PK04676.1_4, PK24600.1_2, PK22709.1, PK26625.1, PK12035.2, PK08470.1, PK09744.1_4, PK25310.2_3, PK02872.2, PK18781.2, PK16564.1_2, PK04577.2, PK05186.1_2, PK06593.1_5, PK17021.1_5, PK05461.1_2, PK20158.1, PK14537.1, PK08645.1_2, PK01810.1, PK16661.1_2, PK18100.1_4,
PK04111.2, PK24558.1, PK02774.1, PK04578.1_3, PK11646.1_2, PK19439.2_2, PK06232.3_2, PK05463.1_3, PK03058.1_11, PK05238.1_3, PK00039.8, PK16012.1, PK01774.1_4, PK07378.1_2, PK13948.2_2, PK24424.1, PK28406.1, PK23544.1, PK29776.1, PK15971.1_2, PK04578.3, PK15675.1_2, PK27151.1_2, PK00449.1_5, PK10953.2_2,
PK25129.1, PK02083.3_2, PK07979.1_4, PK03354.1_2, PK20895.1, PK01923.2, PK09178.2_2, PK03009.2_2, PK02802.3_2, PK10288.1, PK01228.1, PK14851.1_4, PK26784.1, PK06106.2, PK09733.1_2, PK22704.1, PK15419.1_2, PK21668.1, PK22338.1_2, PK24095.1_2, PK15735.2_2, PK09371.1_2, PK19255.1, PK29712.1, PK24855.1,
PK28230.1, PK03391.3, PK19730.1_2, PK00490.1_20, PK04428.2, PK25528.1_2, PK14665.7, PK03259.2_2, PK08444.1_2, PK09947.1_4, PK18444.3, PK05678.1, PK14118.1, PK02913.2, PK08457.1, PK29264.1, PK21059.2, PK25008.1, PK20119.1, PK06047.1_2, PK09146.1_2, PK00341.2_2, PK09258.1, PK12717.1_3, PK26271.1_2,
PK15981.1_3, PK12537.2, PK18219.1, PK11885.3, PK23023.1_2, PK12112.8, PK03956.1_2, PK17785.1, PK15982.1_3, PK08221.1_2, PK29646.1, PK25296.1_2, PK00157.1, PK08202.1_2, PK19233.1, PK19724.1_2, PK04532.1_2, PK01751.1, PK21101.1_2, PK25697.1, PK21568.1, PK12425.1, PK08202.1_5, PK28920.1, PK23362.1_2,
PK00438.3, PK20276.1, PK14193.1_2, PK09289.1, PK03268.1_3, PK06677.1_2, PK28376.1, PK28950.1_2, PK04007.1_2, PK06134.1_3, PK22088.1_4, PK08537.1_3, PK27081.1_2, PK28824.1, PK06691.1, PK13443.1_2, PK24050.1_4, PK02119.1, PK16015.1_2, PK05643.1_2, PK19929.5, PK12638.1, PK07597.2_2, PK11326.1, PK11842.1_5,
PK14112.1_4, PK22123.1, PK10953.3_2, PK18631.1_2, PK12131.6_2, PK08537.1_2, PK29149.1, PK05937.1_2, PK11188.1_4, PK14498.2, PK08994.1, PK09707.1, PK02838.3_2, PK01538.1, PK10993.1, PK00220.1, PK20379.1_3, PK11667.1_3, PK16542.1_3, PK08789.1_3, PK18336.1_2, PK08381.3, PK05394.1, PK24356.1_3, PK14625.2_4,
PK22150.1, PK13590.1, PK09330.1, PK06069.2_2, PK16897.1_3, PK04394.1, PK16404.1, PK15598.1, PK10465.1, PK10004.1, PK03441.1_4, PK25481.2_2, PK02739.2, PK05673.1, PK01081.5_4, PK26916.1, PK22529.2, PK22641.1_2, PK20543.2, PK16754.1_2, PK07461.1, PK07514.1_2, PK28418.1_88, PK25901.1, PK19504.1_2,
PK22873.1, PK28654.1, PK06605.1, PK28022.1_2, PK04861.1_3, PK17170.1_2, PK12251.1_6, PK13111.1_2, PK11949.4, PK02987.4_55, PK02052.1_2, PK14017.1, PK02006.2, PK27989.1, PK25588.1, PK05539.1_2, PK01381.8_2, PK03494.2, PK18480.1, PK21952.1_26, PK09107.1, PK12651.1, PK06999.1_3, PK17468.1, PK17419.1_2,
PK29366.1, PK23418.1_4, PK03744.4, PK07796.2, PK16888.1_3, PK07433.1, PK18168.1, PK28508.1_5, PK02640.3, PK04528.2, PK13136.5_2, PK08027.1_2, PK29544.1_2, PK17597.1, PK12210.1_2, PK05815.4, PK29158.1, PK22997.1, PK21695.1, PK01087.3, PK23585.1, PK10201.1_4, PK04253.2_2, PK08744.1_2, PK23251.1_2,
PK21346.2, PK03020.1, PK27257.1, PK04541.1, PK15505.2, PK21796.1_2, PK01388.10, PK20717.4_3, PK21059.1, PK03808.1_2, PK01726.1_3, PK24094.1, PK02052.2_3, PK02194.2_3, PK06693.3_3, PK21915.1_2, PK15469.1, PK25517.1_2, PK00499.1_3, PK25697.1_2, PK00015.1_2, PK11607.1, PK07378.1_3, PK26121.1, PK11766.1,
PK15735.2_3, PK23357.3, PK14201.1, PK05885.1_4, PK22056.1_5, PK10857.1_5, PK17060.1, PK13053.1, PK06748.1, PK19014.1_2, PK24964.1, PK09386.1, PK13181.1, PK11479.1, PK24619.1, PK15117.2, PK19617.2, PK23259.2, PK11492.1, PK06269.4, PK06852.1, PK04843.1_2, PK17885.1, PK25130.2, PK00826.1_3,
PK29256.1, PK02765.1_3, PK03279.4_3, PK17539.1_2, PK00141.1_3, PK05605.2_2, PK04438.1, PK11397.1, PK22664.1, PK04903.1, PK02027.1_3, PK06693.1_7, PK03573.1_2, PK03691.1_2, PK06172.1, PK21733.1, PK11662.1_2, PK18460.1_2, PK07315.2, PK18371.1, PK19604.1_2, PK03207.2_3, PK24474.1_2, PK28179.1, PK10745.1,
PK09537.2, PK08314.1_3, PK02681.1, PK08635.1_2, PK07683.1, PK02707.1_4, PK19095.1_3, PK06282.1_3, PK01697.1, PK12112.13_2, PK22835.1, PK09575.1_2, PK23157.1_2, PK15140.1, PK05332.1, PK17462.1_2, PK12807.1_3, PK17954.1, PK09089.1_6, PK16604.1, PK04896.1_3, PK23695.1, PK23571.1_3, PK13609.1, PK15092.2_4,
PK21737.2, PK05203.2, PK02987.4_203, PK24411.1, PK01190.4, PK01927.4, PK23137.1, PK14379.1_2, PK11118.1, PK04513.1, PK24389.1_5, PK12902.2, PK01688.2, PK06740.2, PK06999.2_2, PK23150.1, PK15713.1_2, PK21215.1, PK15434.1_2, PK23926.1, PK04227.1_3, PK13989.1_6, PK23202.1, PK09005.1, PK19114.1_4,
PK02640.3_2, PK23479.1_2, PK16169.2_2, PK02957.1_2, PK07182.1, PK21773.1_2, PK20331.1, PK09552.1_2, PK15617.1, PK18767.1, PK09473.1, PK13560.8, PK06825.2_2, PK01655.1_2, PK09933.1, PK21215.1_2, PK02981.2, PK14359.1, PK19233.1_3, PK10372.2_2, PK29166.1_3, PK13824.1, PK22788.1, PK05843.1_4, PK02113.1_2,
PK07080.1, PK14052.1, PK29006.1_2, PK28797.1, PK01290.1, PK11949.6, PK06756.1_2, PK12275.4_5, PK00060.1_2, PK06633.1, PK24215.1, PK26817.1, PK28508.1_2, PK08099.2_2, PK09695.2, PK16291.1_2, PK28445.1, PK02932.1_8, PK12132.27, PK02271.1, PK14379.1, PK13650.2_3, PK27684.1, PK25248.1_2, PK09231.1,
PK05969.1, PK08339.1, PK06614.4_222, PK03682.2_2, PK13747.2_2, PK24896.1_2, PK22812.1_2, PK27182.3, PK06548.1_3, PK06843.1, PK08469.1, PK04427.1_2, PK28678.1, PK04117.2_4, PK03024.3, PK04498.1, PK03784.3, PK03473.1, PK22894.1_3, PK08027.3_3, PK01242.1, PK02247.4, PK18881.1_2, PK08095.2_3, PK10135.1,
PK01693.1_3, PK01124.1, PK14108.1, PK12342.1_2, PK07064.1_3, PK17943.1_3, PK12112.3_2, PK17539.3, PK17350.1, PK18164.1, PK29756.1, PK12235.1_2, PK16055.1, PK22196.1_3, PK28391.1_2, PK03259.2_3, PK28214.1, PK20894.1_2, PK10918.1, PK03298.1, PK10204.1, PK09829.1, PK28079.1, PK05069.1_3, PK25144.1_2,
PK18254.1_2, PK07458.1_2, PK18058.1, PK11657.1, PK21724.1_3, PK06201.1, PK13068.2, PK17237.1, PK06804.1, PK07360.3, PK00269.1, PK01642.1, PK17707.1_30, PK08225.2, PK03748.1_4, PK03009.1_4, PK12400.2, PK14154.1, PK21363.1, PK02369.1_6, PK20887.1_3, PK09588.1, PK05760.1_6, PK28805.1, PK24068.4,
PK21188.2, PK23453.1_2, PK04702.1_44, PK16809.1_4, PK05236.2_3, PK08497.1, PK17721.1, PK04731.1_3, PK01972.4_3, PK02022.1, PK17905.1_2, PK00098.5, PK20342.1_2, PK18971.1, PK26728.1, PK02978.2, PK12940.1, PK06614.1_4, PK06319.1, PK18711.1_6, PK15096.1_6, PK08108.1_3, PK01190.2, PK20385.1_2, PK01139.1_2,
PK29341.1, PK01568.1_2, PK01187.2_5, PK24386.2_2, PK12697.1, PK11831.2, PK23587.1, PK21984.1, PK22924.1_2, PK23903.2_2, PK19872.1, PK14590.1, PK00427.2, PK29214.1_2, PK03596.1_3, PK04894.2, PK29861.1_2, PK01915.3, PK03041.2, PK29234.1, PK00052.1_3, PK20554.2, PK10865.2, PK17540.1, PK03822.1,
PK20788.1_3, PK07353.1, PK15134.1, PK21216.1, PK01447.1_4, PK03905.1_11, PK02286.1_2, PK18556.1_5, PK05582.1_4, PK17975.1_2, PK01765.1_3, PK07638.1_2, PK06208.1_2, PK10617.1_2, PK05939.5, PK05266.2, PK23576.1_3, PK08579.1, PK12526.1_3, PK00621.1, PK00274.1, PK25130.1, PK26308.1_3, PK00513.1, PK24095.1,
PK14905.1, PK15434.3_2, PK10433.5_2, PK17343.1_3, PK25100.1, PK02151.3_2, PK19887.1_3, PK18336.4, PK15527.2, PK03268.1_5, PK04721.1_2, PK19178.1, PK04920.1, PK24437.1_3, PK09462.1, PK08911.1_2, PK24428.2, PK02707.1_3, PK03978.1_4, PK19252.1, PK06834.1_2, PK09012.1_3, PK29154.1_2, PK10363.2_2, PK17819.1,
PK09178.1_4, PK06811.1, PK13225.1, PK13217.1, PK29319.1_2, PK09074.2, PK03538.1, PK01403.2_2, PK01532.1_2, PK05866.2, PK08814.1_2, PK09093.3_2, PK19625.1, PK07458.1, PK10263.1_2, PK08524.1, PK07765.1, PK11148.2_5, PK20724.1, PK10037.1_2, PK10755.1, PK28775.1_3, PK22307.1_2, PK04659.2_2, PK20030.1_2,
PK21952.1_6, PK11849.1, PK14500.1, PK16789.3, PK22529.1, PK03114.1_4, PK24489.1, PK26116.1, PK06691.2, PK27150.1_2, PK00048.1_3, PK19827.1, PK13139.1_4, PK13334.1_3, PK23461.1_2, PK11645.1, PK08754.1, PK20417.3, PK27802.1, PK25135.1, PK04246.1, PK04876.2, PK06934.2_2, PK05218.1_2, PK01023.14_152,
PK11829.1_5, PK02168.1_2, PK01927.4_2, PK20756.2_2, PK02127.3, PK01303.4_2, PK12040.1_2, PK25803.1_3, PK23356.1, PK08153.3, PK14261.2, PK11845.9_2, PK23695.1_2, PK02882.7, PK11961.1, PK20355.2_2, PK02157.2_2, PK22447.2, PK18158.1_2, PK07621.3, PK00719.1, PK22250.1_2, PK27547.1_2, PK03057.1, PK16250.1,
PK23190.2, PK03185.1_5, PK09002.1_2, PK29861.1_3, PK02913.3_2, PK17048.1_3, PK02182.1, PK06468.3, PK01673.3, PK01579.1, PK01382.1, PK00273.1, PK10758.1, PK00136.5_3, PK16559.1, PK15020.1_2, PK01983.1, PK26300.1_3, PK23493.1_4, PK15675.1_3, PK10912.2_2, PK15096.1_2, PK04436.1, PK25892.1_4, PK06605.1_3,
PK17848.3, PK21253.1, PK21393.1, PK13075.1, PK05241.1_2, PK15536.1, PK27049.1, PK01689.2, PK03366.1, PK28713.1_4, PK02717.1, PK06959.1, PK12388.1, PK20425.1, PK20661.1_2, PK22468.1_2, PK13086.1, PK01045.4, PK06844.1, PK03308.2, PK14911.1_3, PK21684.1_2, PK27153.1, PK26926.1_3, PK02030.1_3,
PK12525.2, PK02293.2_4, PK10836.13_2, PK13818.2, PK08852.3, PK18110.1, PK13334.1, PK06834.1, PK01821.1_4, PK03189.1_2, PK22073.1, PK14789.1_3, PK26849.1, PK08026.1, PK13820.3, PK00091.3_2, PK12100.2_2, PK18444.1, PK17707.2_29, PK24784.1, PK07017.1_2, PK23493.1_8, PK02932.1_14, PK12935.1, PK08412.1_2,
PK05993.1, PK22068.1_5, PK16854.3, PK01853.1_2, PK13526.1, PK29666.1, PK10592.1, PK02083.2, PK27893.1, PK16724.1, PK28949.1_2, PK10068.2, PK10071.1, PK11954.1, PK23777.1, PK02987.4_274, PK29439.1, PK01477.1, PK21748.1, PK01946.1_2, PK27660.1, PK20074.1, PK17582.2_5, PK20885.1_2, PK06588.2,
PK05297.1_2, PK01413.1_5, PK16205.2, PK14871.1_2, PK12031.1, PK02325.3, PK12601.1_2, PK12464.2_2, PK08604.1_2, PK11785.1_2, PK00389.1, PK01311.1_3, PK11897.1, PK20761.1, PK09952.3_3, PK24706.1, PK18791.1_3, PK08537.1, PK07024.1, PK09338.1, PK10863.1, PK04252.2_2, PK07787.2, PK00937.1_2, PK09513.1,
PK04432.1_2, PK04756.1_2, PK23266.1, PK02534.1, PK22880.1, PK26530.1_2, PK07854.1, PK05266.1, PK12100.1, PK14108.2, PK15477.1, PK09479.2, PK15302.1_4, PK15020.1, PK08506.1_2, PK28321.1_2, PK11070.2, PK01107.1_2, PK23393.1, PK26596.1, PK22915.1, PK06171.1_3, PK10029.1_3, PK18474.1, PK08175.1_2,
PK18588.2, PK03303.2, PK23191.1, PK13891.1_5, PK22649.1, PK03360.1_5, PK20283.1_2, PK08153.1, PK04659.1_6, PK20342.1_5, PK07751.2, PK25203.1_2, PK16753.1_3, PK06135.1_2, PK00933.1, PK13458.1, PK05843.1, PK25668.1, PK06147.1, PK15100.1, PK15197.1_2, PK12509.2, PK27725.1_2, PK28338.1_2, PK09584.2_2,
PK10836.18, PK19588.1_2, PK04600.1, PK11018.1_34, PK29416.1, PK10836.18_2, PK15100.1_3, PK03354.1, PK21931.1, PK23733.1, PK01025.1, PK08373.2_2, PK17519.2_3, PK10768.1, PK27943.1_2, PK01143.1, PK16724.1_3, PK06549.1, PK27757.1_2, PK00810.3_3, PK05222.1_2, PK21151.1_4, PK19518.1_2, PK27921.1, PK06261.1_2,
PK05533.7, PK23357.3_2, PK06582.1, PK04904.1_2, PK23713.1_2, PK21324.1, PK04732.1, PK21292.1_2, PK11861.1_3, PK01631.1_2, PK18049.1_3, PK21024.1_2, PK21071.1_2, PK03088.1, PK12457.4, PK19114.1_5, PK00102.3, PK05488.1, PK04147.1, PK18968.1, PK25129.1_2, PK06250.1_3, PK06040.1, PK05463.1_2, PK03831.1_2,
PK09664.2, PK29467.1_2, PK06554.1_2, PK17325.1, PK06075.2, PK14766.1, PK19727.1_2, PK16299.1_368, PK23387.1, PK15639.1, PK19527.1, PK01495.1_2, PK09457.2, PK11829.1_22, PK01208.3_3, PK02553.1, PK15253.1, PK27194.1_3, PK22249.1, PK14669.1, PK23597.1_3, PK29725.1_2, PK10953.1_3, PK08820.1_3, PK09520.2,
PK17605.1, PK08625.2, PK06075.1_6, PK19888.1_2, PK14905.2, PK06364.2, PK02482.2, PK04427.1, PK18355.1_2, PK02799.4, PK25348.1, PK17748.3, PK14634.1_2, PK09937.1, PK03816.1, PK13471.1, PK08381.2, PK04861.2_3, PK21570.1_2, PK23363.2_3, PK14678.1, PK03191.1, PK12374.1_4, PK15204.1, PK00552.1_2,
PK17381.3, PK08974.3, PK09783.1_3, PK17494.1_2, PK01559.1_2, PK01477.1_2, PK09096.1_2, PK07408.1, PK19932.1_4, PK24732.1, PK26889.1_2, PK14666.1_4, PK19992.1_3, PK07263.1_4, PK19970.1_2, PK16360.3, PK15434.3, PK13019.1, PK28027.1_2, PK10103.1_3, PK17306.1, PK15521.1, PK17196.1_2, PK00133.1_2, PK25762.1,
PK11056.3, PK17807.1, PK01165.2_2, PK17499.1_2, PK13286.1_2, PK00269.1_2, PK20123.1, PK08314.1, PK09653.3, PK03300.1_2, PK21427.1, PK13181.1_2, PK16767.1_2, PK25182.2, PK10068.1, PK28902.1, PK06097.1, PK28694.1, PK01923.2_3, PK20146.1_3, PK18127.1, PK01913.2, PK20355.2, PK01661.1, PK14521.1,
PK10983.21, PK17548.2, PK22945.1_2, PK29848.1, PK00532.1_2, PK11808.2_2, PK17526.1_2, PK26323.1, PK21557.1, PK03918.1, PK03974.1_2, PK15555.1, PK23711.1, PK02052.8, PK13268.1_7, PK00753.3, PK11188.2_2, PK26801.1, PK20962.1_2, PK20388.1, PK05921.1_2, PK09979.3_2, PK17824.1, PK25546.1_2, PK20063.2,
PK04272.1, PK13820.4_2, PK23267.1_2, PK11663.2, PK10056.1, PK08899.1_2, PK14347.1, PK18407.1_2, PK12464.5, PK14602.1_2, PK09198.1_4, PK10836.3_4, PK25303.1_4, PK01386.1, PK05321.1_2, PK27472.1, PK10342.1_2, PK21188.2_2, PK29205.1, PK00915.1_4, PK02366.3_5, PK17016.1_3, PK16886.1_2, PK11173.1_2, PK15032.1_4,
PK07106.1_3, PK17889.1_4, PK11709.1, PK13930.1, PK10681.1, PK03936.1, PK10162.1, PK10836.10, PK08796.2, PK10169.2, PK00225.1, PK21952.1_12, PK10652.2, PK10073.36, PK26349.1, PK01228.5_4, PK00287.2, PK25343.1, PK26574.1_2, PK04167.2, PK19521.1, PK19439.2, PK17674.1_2, PK03291.1, PK14622.1,
PK21796.1_3, PK17418.2, PK10422.3, PK03918.1_2, PK03259.2, PK04642.2_4, PK25893.1, PK21586.1_2, PK00039.6, PK26294.1, PK21840.1_2, PK05297.1, PK19616.1, PK09326.2_2, PK02819.1_2, PK20753.1_2, PK24670.1, PK09178.1_5, PK27646.1, PK11829.1_18, PK09215.1_2, PK15110.1, PK05561.1, PK17339.1_2, PK23654.1_2,
PK05687.1, PK02351.2, PK00079.1, PK10775.1_4, PK01556.1_40, PK03251.1, PK05805.1_2, PK18656.1_2, PK22102.1, PK11373.1_2, PK06614.4_145, PK25433.1, PK09594.1, PK21952.1_22, PK03494.1_3, PK20973.1_2, PK29151.1_3, PK23185.1, PK15419.2_2, PK11070.2_2, PK27842.1, PK19022.1_2, PK15628.2, PK29204.1, PK13086.2,
PK05481.4, PK14549.1_2, PK09905.2, PK03494.3_3, PK28007.1, PK26829.2, PK10098.1_4, PK04193.2, PK18828.1, PK19173.3_59, PK25992.1, PK09122.1, PK22621.1_2, PK28047.1, PK17419.2_2, PK03680.1_2, PK06275.2_2, PK16897.9_2, PK21870.1, PK12464.3, PK06792.2, PK13531.2_2, PK26104.1, PK06377.3, PK05806.1,
PK20168.1, PK20388.1_2, PK17339.1, PK23777.2, PK19511.1, PK27579.1, PK06021.1, PK02137.3, PK13906.1_2, PK03191.1_2, PK13629.3, PK07947.1, PK11159.1, PK01981.2, PK09770.1_2, PK20713.1, PK12107.1_6, PK20697.1_2, PK05714.2_2, PK14864.1_3, PK18956.1_3, PK18370.1_2, PK12376.2_2, PK16552.1, PK02611.2_4,
PK16380.1_4, PK10301.1_3, PK02034.1, PK16897.4, PK03019.1, PK04897.1_2, PK10676.2, PK04941.1_3, PK03533.1_2, PK16780.1_3, PK11891.1, PK19002.1_2, PK09620.1_3, PK03078.1_2, PK02124.1, PK07866.1, PK03360.1_6, PK17231.2, PK10465.2, PK12090.1, PK13218.1, PK12680.1_2, PK12904.1, PK10029.1, PK09276.1,
PK24760.2_2, PK19596.1, PK11720.1, PK20661.1_3, PK29694.1, PK10243.1_4, PK03837.1, PK09770.2_2, PK23157.1, PK17582.2_3, PK08252.1_5, PK04971.1_2, PK17419.1, PK22368.1, PK14253.1, PK05121.4_2, PK13181.2, PK20412.1, PK05112.1, PK21473.2_2, PK05464.1_2, PK12651.2, PK29060.1, PK28425.1_2, PK02957.1_7,
PK11297.1, PK03242.1_5, PK24334.1, PK26637.1_2, PK02765.1_5, PK21723.1_2, PK17381.3_2, PK21291.1, PK28898.1_2, PK15628.1, PK07353.1_3, PK23402.1, PK17707.2_42, PK20973.1, PK04914.1_3, PK29331.1, PK11176.6, PK04430.2, PK23068.1, PK04201.1, PK00688.1, PK23972.1_4, PK20489.1_3, PK26589.1, PK06661.1_2,
PK03847.1, PK03988.1_2, PK13062.1, PK09426.1, PK18061.1, PK01228.7_2, PK12252.2_2, PK18681.1_2, PK26441.1, PK00136.9, PK09429.1, PK18385.1, PK07091.2, PK24356.1, PK10608.4, PK24389.1_4, PK02989.1, PK11855.1, PK09709.1, PK08025.1, PK12552.1_2, PK06269.2, PK06612.2_4, PK19474.1, PK06911.1,
PK00606.1_2, PK03009.2, PK12355.1, PK09645.1, PK29154.1, PK22897.1_2, PK21049.1_2, PK27595.1, PK25462.1, PK23786.1, PK24865.1, PK01081.5_3, PK09112.1_2, PK06995.1_3, PK00535.1, PK09885.1, PK00402.2, PK11965.3, PK11708.2, PK06999.1, PK23597.1_2, PK17788.1, PK03842.2, PK00187.1, PK01904.2,
PK00049.1, PK13827.3, PK29118.1_2, PK10391.1_4, PK18887.1, PK14903.1_2, PK01656.2_4, PK00102.2, PK05750.1, PK15917.1, PK07801.1, PK05400.4, PK02006.1_2, PK22006.1, PK23483.1_2, PK11965.1, PK01377.2_8, PK06883.1_5, PK17549.1, PK18514.2, PK16818.1_3, PK14234.1, PK13508.1_5, PK09723.1, PK29083.1_2,
PK01217.1, PK23359.1_3, PK13866.1, PK27616.1, PK05044.1_2, PK04814.1, PK26178.1, PK23999.1, PK10617.1, PK17455.1, PK16299.1_374, PK03017.1_2, PK29041.1, PK05084.1_3, PK00880.1_5, PK07505.1_5, PK12651.1_3, PK04336.2_3, PK17726.1_8, PK06134.1_2, PK09513.1_2, PK12581.1, PK02246.1_3, PK03054.1, PK14054.1,
PK16180.4_2, PK21927.1_2, PK14641.1_3, PK25857.1_2, PK08417.1, PK23892.1, PK06488.1, PK08962.1_2, PK14082.1, PK21516.1_3, PK26825.1, PK06612.2_3, PK00945.1_2, PK25195.1_4, PK05521.1_3, PK20810.1, PK21681.1, PK07817.1_5, PK28325.1_2, PK27273.1, PK21248.1_3, PK23769.1, PK14227.1_2, PK16753.1_4, PK07714.1,
PK17311.1, PK20654.1_2, PK29290.1, PK10556.3, PK04117.2_2, PK23016.1_2, PK29319.1, PK00673.1_2, PK27235.1, PK04090.1_2, PK05993.1_3, PK15419.1_3, PK08691.1_15, PK06614.4_187, PK13004.1_3, PK04390.1, PK14709.6, PK03279.3, PK26668.1, PK08769.1, PK11801.1_3, PK23400.1_2, PK12307.1, PK08240.1, PK28977.1_2,
PK01592.1, PK22729.2, PK04007.1_5, PK10468.1_2, PK18221.1, PK14503.2, PK09276.1_2, PK28977.1, PK21662.1, PK26821.1, PK13834.1, PK08219.1_3, PK10652.1_2, PK16531.1_3, PK00752.1, PK15117.1, PK29525.1_2, PK16068.1, PK08108.1, PK14944.1, PK00876.8, PK28439.1, PK21245.1_4, PK06807.1, PK17736.1_2,
PK21227.1_3, PK00052.1_2, PK18582.1_2, PK04914.1, PK07075.1, PK13765.1, PK20018.3_3, PK11333.1, PK06749.1, PK22628.1, PK05075.1_3, PK04161.2_2, PK04961.1_3, PK19915.1, PK25762.1_2, PK01413.2_3, PK01503.1, PK14270.1_2, PK04916.2, PK12416.1, PK25653.1_2, PK11828.2_2, PK14089.1_3, PK27481.1_4, PK20025.1,
PK07936.1, PK07934.1_2, PK24474.1_4, PK26511.1_2, PK16499.1_2, PK07938.4, PK21748.1_5, PK29064.1_5, PK26320.1_2, PK27660.1_2, PK00411.1_2, PK17418.1_3, PK20245.1, PK09119.1, PK21884.1_4, PK28025.1, PK14756.1_2, PK21674.1_7, PK24474.2_3, PK25197.1_2, PK01821.1, PK03278.1_3, PK23686.1_2, PK12105.1_2, PK26402.1_5,
PK12260.1_3, PK18454.1, PK18653.1, PK03412.1, PK02989.1_2, PK21818.2, PK03235.1_3, PK14486.1, PK06301.1, PK23644.2_2, PK15482.1, PK11188.2_3, PK25387.1_2, PK13280.1, PK25737.1, PK02787.1_8, PK22412.1, PK27709.1_6, PK00136.6, PK21681.1_3, PK17940.1, PK02407.1_2, PK23493.1_11, PK29664.1_2, PK04789.1,
PK07095.2_2, PK26457.1, PK00935.1_2, PK08790.1_2, PK03657.1_3, PK18169.1_2, PK19466.3, PK17609.1_2, PK24804.1_2, PK03511.3, PK21510.1_2, PK01299.1, PK16942.1, PK20948.1_6, PK23475.1_3, PK29039.1, PK14567.1, PK08909.1_3, PK18544.1, PK25169.1_2, PK22602.1, PK11032.1, PK06708.1_2, PK02987.2_101, PK19984.1_2,
PK10746.3, PK21216.1_2, PK06535.1, PK28029.1, PK17260.3, PK22729.1, PK00260.1_169, PK23357.2, PK03744.2_2, PK14454.2, PK06426.1, PK18957.1, PK09012.2, PK11736.1, PK16519.1_2, PK00976.1, PK16604.1_3, PK13431.1, PK08080.1, PK15251.1_2, PK08935.3_2, PK15594.1_2, PK18791.1, PK22594.1, PK03588.1,
PK02932.1_10, PK04292.1, PK12695.1_2, PK14638.1_6, PK15505.1_2, PK27890.1_3, PK21952.1_2, PK02576.1_3, PK01646.2, PK15450.1, PK10913.1, PK02278.1_2, PK11885.1, PK17219.1, PK03748.1, PK05014.1_3, PK27324.1_2, PK16603.1_2, PK19682.1_2, PK11453.1, PK08911.2, PK02712.2, PK14565.1, PK10651.1, PK04513.2,
PK06667.1, PK03430.1, PK04405.1, PK09355.1_2, PK04843.1, PK28920.1_3, PK17996.1_2, PK29811.1_3, PK03754.1_2, PK18027.2, PK24545.1, PK07740.4_3, PK13605.1, PK07843.1, PK29243.1, PK14947.2_5, PK01719.1_3, PK20386.1, PK12159.1_2, PK25382.1, PK06166.1_2, PK21674.1_4, PK11849.1_2, PK16828.1_2, PK19825.1_2,
PK22022.1_2, PK12551.1, PK19553.1_5, PK13142.1, PK26304.1_2, PK18468.1_3, PK28789.1, PK15671.2_3, PK08108.1_4, PK26297.1_2, PK05128.2, PK24968.1_4, PK28976.1, PK20286.1, PK21312.1_6, PK04408.2, PK07138.1, PK29336.1, PK04513.2_3, PK13754.1, PK23392.1, PK02773.1, PK29622.1_2, PK23565.2_2, PK13436.1_2,
PK05843.4_2, PK11148.2_6, PK15410.1_2, PK01011.1, PK02367.1_2, PK05716.3, PK03879.1_2, PK00117.1, PK04116.3, PK01354.2, PK18572.1, PK02096.1_4, PK12807.1_2, PK07900.3, PK03680.1_3, PK09407.3, PK08059.1_2, PK15521.1_2, PK11749.1, PK15671.2_2, PK03879.1, PK19173.3_31, PK03582.1_2, PK22139.1, PK10718.2_2,
PK24885.1, PK26297.1, PK16087.1_3, PK05553.3_2, PK02751.1_2, PK15628.3, PK22870.1_4, PK01740.1, PK24653.1_2, PK10871.1_2, PK00367.2, PK16405.1, PK15611.1, PK23983.1_2, PK05164.1_3, PK19449.1_5, PK25182.1_2, PK11148.3_2, PK27296.1, PK04799.1_3, PK17928.1, PK06389.1, PK16130.1_3, PK25100.1_2, PK16611.1,
PK09310.1, PK23299.1_26, PK12095.1, PK14256.1_2, PK02691.2, PK15767.1_2, PK11509.1_2, PK07946.2, PK06327.1, PK27448.1, PK08374.1_2, PK19561.1, PK11018.1_63, PK21534.1_3, PK01631.1_3, PK02739.1_2, PK13865.3, PK25948.1_3, PK17519.2, PK00696.1, PK25834.1_21, PK29711.1_3, PK29640.1_2, PK24050.1_5, PK20359.1,
PK00134.1, PK27400.1_2, PK14073.1_3, PK28197.1, PK29849.1_2, PK12804.1, PK20429.1, PK10656.3, PK22161.1, PK04323.1_3, PK09979.3_3, PK12172.1_2, PK03978.2_3, PK18062.1, PK13420.2_3, PK06863.1, PK19125.1_3, PK10266.1, PK10377.3_2, PK02052.4, PK04668.1, PK10777.4, PK21032.1_3, PK06592.1, PK21560.1,
PK13774.1, PK04625.1, PK04161.1_2, PK18672.2, PK12578.2, PK05929.1, PK23222.1, PK16037.1_2, PK05553.1, PK17700.1, PK09286.1, PK23362.1_3, PK24474.2_2, PK02583.1_2, PK05388.1_2, PK15122.1_2, PK23507.1, PK01618.6, PK01693.2, PK20421.1, PK07688.3_3, PK02640.5, PK11191.1, PK00260.1_168, PK11148.1_4,
PK08827.1, PK05484.1, PK18377.1_2, PK11288.1, PK04550.3, PK01860.1, PK23995.2, PK13445.1, PK20946.1, PK01187.2_7, PK06365.2, PK07738.1, PK18931.1, PK12441.1, PK16754.1, PK14885.1, PK23554.1_3, PK08529.2, PK19588.1, PK06347.1_3, PK21256.1, PK17369.1_71, PK17408.1, PK00107.1_2, PK15705.1,
PK04492.3, PK06792.1, PK20962.2_2, PK08911.1, PK18370.1, PK07514.2, PK25324.1, PK29602.1, PK19178.1_2, PK23811.1, PK06911.1_2, PK29726.1_2, PK15483.1_2, PK14525.1, PK19662.2, PK25653.1, PK01962.3_2, PK10336.1, PK23488.2, PK02568.1_3, PK21142.1, PK06054.2_4, PK19554.1, PK05133.1_5, PK03201.1_2,
PK07185.3, PK25928.1, PK12006.1_2, PK24579.1, PK28089.1_2, PK16312.1, PK10472.1_2, PK29571.1, PK07597.1_2, PK20597.1_6, PK26619.1, PK26147.1, PK16796.2, PK09213.1, PK26195.1, PK13056.1_2, PK08411.1, PK05321.2, PK22285.2, PK19164.2, PK20948.1_2, PK09171.2, PK00814.1, PK12327.2, PK07979.1_2,
PK19629.1, PK07490.1, PK27402.1_2, PK07526.1, PK29648.1_3, PK02240.2_2, PK14297.3_3, PK25834.1_9, PK23835.1, PK12420.1, PK13562.1, PK09212.1, PK09349.1, PK02083.3, PK27459.2, PK11847.1_2, PK15963.1_2, PK13396.1_2, PK17967.1_2, PK29452.1, PK25732.1, PK07899.1_4, PK01127.1_2, PK01447.1_3, PK22941.1,
PK02545.1, PK04153.2_2, PK21737.2_2, PK01166.1_3, PK06342.3_3, PK02246.1_2, PK19593.1_2, PK25517.1, PK28365.1, PK26275.1_3, PK01447.2, PK19511.1_2, PK01382.2, PK15735.4, PK21251.1, PK03960.2, PK16366.1_2, PK22907.1, PK02534.1_3, PK00449.1_4, PK25374.1_3, PK02718.1_3, PK03635.1, PK02684.3_3, PK12275.6_3

Regulon: PK18657.1 targets
